Gluconeogenesis in Pannonibacter indicus

Class: Carbohydrate biosynthesis. Proteins placed by automatic annotation (unreviewed entries).

Member: glucose-6-phosphate isomerase (EC 5.3.1.9). Genes: pgi (Ga0061067_101132, A0A0K6HLQ4)
  alpha-D-glucose 6-phosphate = beta-D-fructose 6-phosphate [RHEA:11816]
Member: triose-phosphate isomerase (EC 5.3.1.1). Genes: tpiA (Ga0061067_1137, A0A0K6I8D3)
  D-glyceraldehyde 3-phosphate = dihydroxyacetone phosphate [RHEA:18585]
Member: phosphoenolpyruvate carboxykinase (ATP) (EC 4.1.1.49). Genes: pckA (Ga0061067_102137, A0A0K6HPP1)
  oxaloacetate + ATP = phosphoenolpyruvate + ADP + CO2 [RHEA:18617]
Member: pyruvate carboxylase (EC 6.4.1.1). Genes: Ga0061067_10757 (A0A0K6I240)
  hydrogencarbonate + pyruvate + ATP = oxaloacetate + ADP + phosphate + H(+) [RHEA:20844]
